Organism: Lotus japonicus
Source: MapMan bin assignment (PLAZA 5.0)

Pathway (10):
Lj1g0007236, Lj1g0011548, Lj1g0011600, Lj1g0017488, Lj2g0011110, Lj3g0026165, Lj4g0006731, Lj4g0022457, Lj5g0008768, Lj6g0023274

Phenylalanine and tyrosine (12):
Lj2g0014655, Lj3g0005790, Lj3g0015432, Lj3g0017722, Lj3g0018497, Lj4g0010167, Lj4g0017562, Lj4g0025071, Lj5g0014769, Lj5g0021754, Lj6g0022585, Lj6g0027229

Tryptophan (10):
Lj1g0000906, Lj1g0002030, Lj1g0010131, Lj2g0017484, Lj5g0024279, Lj6g0005690, Lj6g0010776, Lj6g0013122, Lj6g0016243, LjContig00357g0014369

MapMan bin: Amino acid metabolism > biosynthesis > shikimate family
Identifier: 4.1.5
Parent bin: Amino acid metabolism > biosynthesis
Child terms with annotated genes: Amino acid metabolism > biosynthesis > shikimate family > shikimate pathway (10); Amino acid metabolism > biosynthesis > shikimate family > phenylalanine and tyrosine (12); Amino acid metabolism > biosynthesis > shikimate family > tryptophan (10)
